A KEGG organism pathway
Organism: Pseudomonas khavaziana (Prokaryotes > Bacteria > other Gammaproteobacteria > Pseudomonas)
The steps and any description are KEGG's general ones. This genome's genes are matched to them by orthology.
Only part of this genome's gene assignments is listed here.

## Reactions
4-Methylcatechol => 3-Methyl-cis,cis-hexadienedioate. 4-Methylcatechol + Oxygen <=> 3-Methyl-cis,cis-hexadienedioate (R05299, EC 1.13.11.1). Catalysed by catechol 1,2-dioxygenase: catA (QYQ93_24390).
3-Methyl-cis,cis-hexadienedioate => 4-Methylmuconolactone. 4-Methylmuconolactone <=> 3-Methyl-cis,cis-hexadienedioate (R05300, EC 5.5.1.1). Catalysed by muconate cycloisomerase: QYQ93_24400.
3-Methyl-cis,cis-hexadienedioate <=> 3-Methylmuconolactone (R09229, EC 5.5.1.1). Catalysed by muconate cycloisomerase: QYQ93_24400.
3-Chloro-2-methyldienelactone => 3-Chloro-2-methylmaleylacetate. 3-Chloro-2-methyldienelactone + H2O <=> 3-Chloro-2-methylmaleylacetate (R09220, EC 3.1.1.45). Catalysed by carboxymethylenebutenolidase: yghX (QYQ93_16185).
2-Chloro-5-methyl-cis-dienelactone => 2-Chloro-5-methylmaleylacetate. 2-Chloro-5-methyl-cis-dienelactone + H2O <=> 2-Chloro-5-methylmaleylacetate (R09222, EC 3.1.1.45). Catalysed by carboxymethylenebutenolidase: yghX.

The pathway described above: Toluene degradation - Pseudomonas khavaziana
KEGG pathway pkv00623
Class: Metabolism > Xenobiotics biodegradation and metabolism
